7-cyano-7-deazaguanine biosynthesis in Sphingomonas piscis

Class: Purine metabolism. Proteins placed by automatic annotation (unreviewed entries).

Member: 7-carboxy-7-deazaguanine synthase (EC 4.3.99.3). Genes: queE (G7077_01215, A0A6G7YLZ7)
  6-carboxy-5,6,7,8-tetrahydropterin + H(+) = 7-carboxy-7-carbaguanine + NH4(+) [RHEA:27974]
Member: 7-cyano-7-deazaguanine synthase (EC 6.3.4.20). Genes: queC (G7077_01220, A0A6G7YSY5)
  7-carboxy-7-carbaguanine + NH4(+) + 2 ATP = 7-cyano-7-carbaguanine + 2 AMP + 2 diphosphate + 2 H(+) [RHEA:27982]
